Organism: Rattus norvegicus

Ligands in cell-cell communication lists:
1. C9 (Complement component C9): listed by ConnectomeDB2025; inferred from the human pair; PMID 16844690
2. Cd2 (T-cell surface antigen CD2): listed by ConnectomeDB2025; inferred from the human pair; PMID 1385156

Receptor: Cd59b